MapMan bin: Protein modification > targeting peptide maturation > mitochondrion > IMP inner mitochondrial membrane signal peptidase heterodimer > component IMP2
Species: Helianthus annuus
Database: MapMan bin assignment (PLAZA 5.0)
Identifier: 18.11.2.1.2
Parent bin: Protein modification > targeting peptide maturation > mitochondrion > IMP inner mitochondrial membrane signal peptidase heterodimer

Genes assigned to this bin (2):
- HanXRQChr01g0005961
- HanXRQChr11g0342121
